A KEGG organism pathway
Organism: Streptococcus periodonticum (Prokaryotes > Bacteria > Bacilli > Streptococcus)
Projected from a reference pathway through KEGG orthologs, so not all of it need apply to this organism.

## Reactions
Malonyl-CoA + Acyl-carrier protein => Malonyl-[acyl-carrier protein]. Malonyl-CoA + Acyl-carrier protein <=> CoA + Malonyl-[acyl-carrier protein] (R01626, EC 2.3.1.39). Catalysed by [acyl-carrier-protein] S-malonyltransferase: fabD (EHW89_01400).
Apo-[acyl-carrier protein] => Acyl-carrier protein. CoA + Apo-[acyl-carrier protein] <=> Adenosine 3',5'-bisphosphate + Acyl-carrier protein (R01625, EC 2.7.8.7). Catalysed by holo-[acyl-carrier protein] synthase: EHW89_07215.

## Other genes on the map
EHW89_00230: acyl carrier protein [K02078]
EHW89_01390: acyl carrier protein [K02078]

This pathway is Mycolic acid biosynthesis - Streptococcus periodonticum.
KEGG pathway spei00074
Class: Metabolism > Lipid metabolism

Mycolic acids are alpha-alkyl, beta-hydroxy long-chain fatty acids, which are essential components of the cell walls of mycobacteria and related bacteria such as Nocardia and Rhodococcus. The structures of mycolic acids are composed of a meromycolic chain and an alpha-branch. Functional groups and carbon chain lengths vary depending on the genus, species and strain levels of bacteria. Corynebacteria also synthesize mycolic acids, called corynomycolic acids, which are shorter and less modified than mycobacterial mycolic acids. In mycobacteria, the biosynthetic pathway starts with de novo synthesis and elongation of fatty acids by FAS I and FAS II, respectively. FAS II products undergo further elongation, desaturation and modification to produce meromycolic acids, while carboxylation of very-long-chain acyl-CoA further elongated by FAS I yields carboxyacyl-CoA (alpha-branch). Mycolic beta-ketoester formed by condensation of the activated meromycolic chain and the carboxylated acyl chain, upon reduction, leads to the mature mycolate, TMM (trehalose monomycolate). Mycolyltransferase (Ag85) then catalyzes the transfer of a mycolate from TMM to the cell wall arabinogalactan and to other TMMs to form mAGP and TDM (trehalose dimycolate), respectively.
